Organism: Methanosphaera stadtmanae DSM 3091. Proteins placed by automatic annotation (unreviewed entries).

Sub-pathway: chorismate from D-erythrose 4-phosphate and phosphoenolpyruvate
Step 5 of 7: shikimate kinase (EC 2.7.1.71). Genes: aroK (Msp_0104, Q2NHX0)
  shikimate + ATP = 3-phosphoshikimate + ADP + H(+) [RHEA:13121]

Pathway: chorismate biosynthesis (metabolic intermediate biosynthesis) in Methanosphaera stadtmanae DSM 3091.
